(R)-mevalonate biosynthesis in Chelonia mydas

Class: Metabolic intermediate biosynthesis. Proteins placed by automatic annotation (unreviewed entries).

Sub-pathway: (R)-mevalonate from acetyl-CoA
Step 2 of 3: hydroxymethylglutaryl-CoA synthase (EC 2.3.3.10). Genes: UY3_08389 (M7BR31), UY3_00343 (M7BX40)
  acetoacetyl-CoA + acetyl-CoA + H2O = (3S)-3-hydroxy-3-methylglutaryl-CoA + CoA + H(+) [RHEA:10188]
Step 3 of 3: hydroxymethylglutaryl-CoA reductase (NADPH) (EC 1.1.1.34). Genes: UY3_11446 (M7B7B4)
  (R)-mevalonate + 2 NADP(+) + CoA = (3S)-3-hydroxy-3-methylglutaryl-CoA + 2 NADPH + 2 H(+) [RHEA:15989]
